Organism: Brassica napus
Source: MapMan bin assignment (PLAZA 5.0)

Genes assigned to this bin (18):
A01p36280, A05p20960, A05p31670, A06p04290, A06p14150, A08p04560, A08p10840, A08p30560, A09p60100, C01p46090, C01p46640, C05p16410, C05p35420, C05p48050, C06p03270, C08p04930, C08p18410, C08p43540

MapMan bin: Protein biosynthesis > ribosome biogenesis > small ribosomal subunit (SSU) > SSU proteome > associated component RACK1
Identifier: 17.1.3.1.33
Parent bin: Protein biosynthesis > ribosome biogenesis > small ribosomal subunit (SSU) > SSU proteome
